# Lipid metabolism > lipid trafficking > endoplasmic reticulum-plasma membrane lipid transfer > lipid transfer protein (ORP3a)

Organism: Cucumis sativus
Source: MapMan bin assignment (MapMan store resource 536)

Genes assigned to this bin (1):
- csav3_1g034390

Identifier: 5.7.2.1
Parent bin: Lipid metabolism > lipid trafficking > endoplasmic reticulum-plasma membrane lipid transfer
